MapMan bin: Coenzyme metabolism > iron-sulfur cluster assembly machinery > mitochondrial ISC system > export machinery > transport protein (ATM)
Species: Miscanthus sinensis
Database: MapMan bin assignment (PLAZA 5.0)
Identifier: 7.11.2.3.1
Parent bin: Coenzyme metabolism > iron-sulfur cluster assembly machinery > mitochondrial ISC system > export machinery

Genes assigned to this bin (2):
- Misin01G364800
- Misin02G342700
